Pyridoxal 5'-phosphate biosynthesis in Thermoanaerobacter thermocopriae

Class: Cofactor biosynthesis. Proteins placed by automatic annotation (unreviewed entries).

Member: pyridoxal 5'-phosphate synthase (glutamine hydrolyzing) (EC 4.3.3.6). Genes: pdxS (Thit_1264, D3T2S5)
  aldehydo-D-ribose 5-phosphate + D-glyceraldehyde 3-phosphate + L-glutamine = pyridoxal 5'-phosphate + L-glutamate + phosphate + 3 H2O + H(+) [RHEA:31507]
Member: pyridoxal 5'-phosphate synthase (glutamine hydrolyzing) (EC 4.3.3.6); glutaminase (EC 3.5.1.2). Genes: pdxT (Thit_1263, D3T2S4)
  aldehydo-D-ribose 5-phosphate + D-glyceraldehyde 3-phosphate + L-glutamine = pyridoxal 5'-phosphate + L-glutamate + phosphate + 3 H2O + H(+) [RHEA:31507]
  L-glutamine + H2O = L-glutamate + NH4(+) [RHEA:15889]
